Pyruvate fermentation in Flammeovirga agarivorans

Class: Fermentation. Proteins placed by automatic annotation (unreviewed entries).

Sub-pathway: formate from pyruvate
Step 1 of 1: formate C-acetyltransferase (EC 2.3.1.54). Genes: pflB (HGP29_05345, A0A7X8XUU8)
  formate + acetyl-CoA = pyruvate + CoA [RHEA:11844]
